Tetrahydrofolate biosynthesis in Flavobacterium nitrogenifigens

Class: Cofactor biosynthesis. Proteins placed by automatic annotation (unreviewed entries).

Sub-pathway: 2-amino-4-hydroxy-6-hydroxymethyl-7,8-dihydropteridine diphosphate from 7,8-dihydroneopterin triphosphate
Step 3 of 4: dihydroneopterin aldolase (EC 4.1.2.25). Genes: SAMN06265220_102670 (A0A521CUQ8), HNP37_000894 (A0A7W7N5K1)
  7,8-dihydroneopterin = 6-hydroxymethyl-7,8-dihydropterin + glycolaldehyde [RHEA:10540]

Sub-pathway: 7,8-dihydrofolate from 2-amino-4-hydroxy-6-hydroxymethyl-7,8-dihydropteridine diphosphate and 4-aminobenzoate
Step 1 of 2: dihydropteroate synthase (EC 2.5.1.15). Genes: SAMN06265220_101726 (A0A521B7D8), HNP37_003038 (A0A7W7IZ44)
  (7,8-dihydropterin-6-yl)methyl diphosphate + 4-aminobenzoate = 7,8-dihydropteroate + diphosphate [RHEA:19949]

Sub-pathway: 5,6,7,8-tetrahydrofolate from 7,8-dihydrofolate
Step 1 of 1: dihydrofolate reductase (EC 1.5.1.3). Genes: SAMN06265220_102196 (A0A521CBU9), HNP37_000432 (A0A7W7ITS1)
  (6S)-5,6,7,8-tetrahydrofolate + NADP(+) = 7,8-dihydrofolate + NADPH + H(+) [RHEA:15009]

Not placed at a step:
Other members. Genes: SAMN06265220_105309 (A0A521EZ68), HNP37_000180 (A0A7W7ITA8)
